Organism: Rattus norvegicus (translated from human by orthology)
Evidence: text mining, prediction, high-throughput screens or automatic expansion of pathway diagrams; not curated as such by hand

Text-mined or predicted regulation:
1. Transcription factors without a cited paper, each regulates transcription of [this gene product]: A0A8I5ZMQ8, Foxa1 [PAZAR, DoRothEA confidence D]; Gata3 [JASPAR, PAZAR, DoRothEA confidence C]

Target: Krt28
Identifier: A0A8I6ACU5